pyrimidine nucleobases salvage I

Organism: Camptotheca acuminata
Source: CacuminataCyc enzyme list, placed on PMN pathways by enzyme name (computationally predicted pathway/genome database)

Reactions in order:
1. 5-phospho-α-D-ribose 1-diphosphate + uracil => diphosphate + UMP (EC 2.4.2.9; URACIL-PRIBOSYLTRANS-RXN)
   enzyme: uracil phosphoribosyltransferase, encoded by CACGENE26083, CACGENE09207, CACGENE12309, CACGENE12310, CACGENE12313, CACGENE27465, CACGENE17967, CACGENE19803, CACGENE05185, CACGENE05187

Genes (10): CACGENE26083, CACGENE09207, CACGENE12309, CACGENE12310, CACGENE12313, CACGENE27465, CACGENE17967, CACGENE19803, CACGENE05185, CACGENE05187

Identifier: PWY-7183
Synonyms: uracil salvage
Pathway class: Pyrimidine Nucleotide Salvage
Part of: superpathway of pyrimidine ribonucleosides salvage; superpathway of pyrimidine nucleobases salvage
Linked pathways: UMP -> UTP and CTP de novo biosynthesis
Evidence in the reference record: experimental

Summary (from the reference record of this pathway):
General Background The essential ribonucleoside triphosphates (UTP and CTP) can be synthesized either de novo (see superpathway of pyrimidine ribonucleotides de novo biosynthesis) or by utilizing free pyrimidine bases (uracil and cytosine) or their nucleosides (uridine and cytidine) by importing them from the environment. Both free bases and nucleosides can be imported into the cell by specialized transporters [PMID 8982282, 22616996, 22857534]. On the other hand, nucleotides (which are phosphorylated) can not be imported due to their negative charge, and thus can not be salvaged from the environment. Salvage is very important for many types of organisms and cells. Studies with the plant Arabidopsis thaliana showed that uracil salvage is necessary for early development [PMID 19563437] and that uridine salvage plays a crucial role in photoassimilate allocation and partioning [PMID 21828290]. The inability to salvage uracil caused a light-dependent dramatic pale-green to albino phenotype, dwarfism and the inability to produce viable progeny in loss-of-function mutants [PMID 19563437]. In mammals it is generally accepted that only the liver and kidney maintain de novo pyrimidine and purine synthesis, and supply other tissues and organs, including the brain, with pyrimidine nucleosides (mainly uridine) and purine nucleosides and bases for nucleotide synthesis [PMID 11782482, 15772079, 16769123]. Any of the pyrimidine bases and pyrimidine nucleosides can in theory serve as a total source of pyrimidine for ribonucleoside triphosphates biosynthesis (and subsequently for deoxyribonucleoside triphosphates synthesis). It is well documented that yeast prefer to salvage nucleobases, while animals prefer the salvage of nucleosides. About This Pathway The key enzyme in the salvage of the pyrimidine nucleobase uracil is uracil phosphoribosyltransferase (UPRT) (EC 2.4.2.9), which transfers a phosphoribosyl group from 5-phospho-α-D-ribose 1-diphosphate (PRPP) to uracil, generating UMP in a single step. The enzyme is found in archaea, bacteria, lower eukaryotes and plants [PMID 16660311, 216696, 2189783, 8856065, 11773618, 14658380]. This pathway was shown to be the major route for uracil salvage in potato tubers [PMID 12244448]. Mammals lack the enzyme, and thereby are unable to perform the one-step salvage of uracil [PMID 15685165] and are limited to recycling pyrimidine nucleosides via uridine kinases (see pyrimidine ribonucleosides salvage I). Some archaea, bacteria and lower eukaryotes that possess the enzyme cytosine deaminase (EC 3.5.4.1) are also able to salvage exogenously supplied cytosine by converting it to uracil (see pyrimidine nucleobases salvage II).
